Tetrahydrofolylpolyglutamate biosynthesis in Oxyruncus cristatus

Class: Cofactor biosynthesis. Proteins placed by automatic annotation (unreviewed entries).

Member: tetrahydrofolate synthase (EC 6.3.2.17). Genes: Fpgs (OXYCRI_R00528, A0A7L0ZJM0)
  (6S)-5,6,7,8-tetrahydrofolyl-(gamma-L-Glu)(n) + L-glutamate + ATP = (6S)-5,6,7,8-tetrahydrofolyl-(gamma-L-Glu)(n+1) + ADP + phosphate + H(+) [RHEA:10580]
